Glyoxylate cycle in Paraburkholderia humisilvae

Class: Carbohydrate metabolism. Proteins placed by automatic annotation (unreviewed entries).

Sub-pathway: (S)-malate from isocitrate
Step 2 of 2: malate synthase (EC 2.3.3.9). Genes: aceB (LMG29542_00559, A0A6J5D060), glcB (LMG29542_03680, A0A6J5E047)
  glyoxylate + acetyl-CoA + H2O = (S)-malate + CoA + H(+) [RHEA:18181]
